# Coenzyme metabolism > iron-sulfur cluster assembly machinery > cytosolic CIA system > transfer phase > assembly factor (CIA1)

Organism: Panicum hallii
Source: MapMan bin assignment (PLAZA 5.0)

Genes assigned to this bin (1):
- Pahal.2G077500

Identifier: 7.11.3.2.1
Parent bin: Coenzyme metabolism > iron-sulfur cluster assembly machinery > cytosolic CIA system > transfer phase
